A KEGG organism pathway
Organism: Amaranthus tricolor (tampala) (Eukaryotes > Plants > Eudicots > Amaranth family) (part 4 of 6)
The steps and any description are KEGG's general ones. This genome's genes are matched to them by orthology.

[Genes]
130819183: large subunit 5S ribosomal RNA [K01981]
130819184: large subunit 5S ribosomal RNA [K01981]
130819185: large subunit 5S ribosomal RNA [K01981]
130819186: large subunit 5S ribosomal RNA [K01981]
130819187: large subunit 5S ribosomal RNA [K01981]
130819188: large subunit 5S ribosomal RNA [K01981]
130819189: large subunit 5S ribosomal RNA [K01981]
130819190: large subunit 5S ribosomal RNA [K01981]
130819191: large subunit 5S ribosomal RNA [K01981]
130819192: large subunit 5S ribosomal RNA [K01981]
130819193: large subunit 5S ribosomal RNA [K01981]
130819195: large subunit 5S ribosomal RNA [K01981]
130819196: large subunit 5S ribosomal RNA [K01981]
130819197: large subunit 5S ribosomal RNA [K01981]
130819198: large subunit 5S ribosomal RNA [K01981]
130819199: large subunit 5S ribosomal RNA [K01981]
130819200: large subunit 5S ribosomal RNA [K01981]
130819201: large subunit 5S ribosomal RNA [K01981]
130819202: large subunit 5S ribosomal RNA [K01981]
130819203: large subunit 5S ribosomal RNA [K01981]
130819204: large subunit 5S ribosomal RNA [K01981]
130819205: large subunit 5S ribosomal RNA [K01981]
130819206: large subunit 5S ribosomal RNA [K01981]
130819207: large subunit 5S ribosomal RNA [K01981]
130819208: large subunit 5S ribosomal RNA [K01981]
130819209: large subunit 5S ribosomal RNA [K01981]
130819210: large subunit 5S ribosomal RNA [K01981]
130819211: large subunit 5S ribosomal RNA [K01981]
130819212: large subunit 5S ribosomal RNA [K01981]
130819213: large subunit 5S ribosomal RNA [K01981]
130819214: large subunit 5S ribosomal RNA [K01981]
130819215: large subunit 5S ribosomal RNA [K01981]
130819216: large subunit 5S ribosomal RNA [K01981]
130819217: large subunit 5S ribosomal RNA [K01981]
130819218: large subunit 5S ribosomal RNA [K01981]
130819219: large subunit 5S ribosomal RNA [K01981]
130819221: large subunit 5S ribosomal RNA [K01981]
130819222: large subunit 5S ribosomal RNA [K01981]
130819223: large subunit 5S ribosomal RNA [K01981]
130819224: large subunit 5S ribosomal RNA [K01981]
130819225: large subunit 5S ribosomal RNA [K01981]
130819226: large subunit 5S ribosomal RNA [K01981]
130819227: large subunit 5S ribosomal RNA [K01981]
130819228: large subunit 5S ribosomal RNA [K01981]
130819229: large subunit 5S ribosomal RNA [K01981]
130819230: large subunit 5S ribosomal RNA [K01981]
130819231: large subunit 5S ribosomal RNA [K01981]
130819232: large subunit 5S ribosomal RNA [K01981]
130819233: large subunit 5S ribosomal RNA [K01981]
130819234: large subunit 5S ribosomal RNA [K01981]
130819235: large subunit 5S ribosomal RNA [K01981]
130819236: large subunit 5S ribosomal RNA [K01981]
130819237: large subunit 5S ribosomal RNA [K01981]
130819238: large subunit 5S ribosomal RNA [K01981]
130819239: large subunit 5S ribosomal RNA [K01981]
130819240: large subunit 5S ribosomal RNA [K01981]
130819241: large subunit 5S ribosomal RNA [K01981]
130819242: large subunit 5S ribosomal RNA [K01981]
130819243: large subunit 5S ribosomal RNA [K01981]
130819244: large subunit 5S ribosomal RNA [K01981]
130819245: large subunit 5S ribosomal RNA [K01981]
130819247: large subunit 5S ribosomal RNA [K01981]
130819248: large subunit 5S ribosomal RNA [K01981]
130819249: large subunit 5S ribosomal RNA [K01981]
130819250: large subunit 5S ribosomal RNA [K01981]
130819251: large subunit 5S ribosomal RNA [K01981]
130819253: large subunit 5S ribosomal RNA [K01981]
130819254: large subunit 5S ribosomal RNA [K01981]
130819255: large subunit 5S ribosomal RNA [K01981]
130819256: large subunit 5S ribosomal RNA [K01981]
130819257: large subunit 5S ribosomal RNA [K01981]
130819258: large subunit 5S ribosomal RNA [K01981]
130819259: large subunit 5S ribosomal RNA [K01981]
130819260: large subunit 5S ribosomal RNA [K01981]
130819261: large subunit 5S ribosomal RNA [K01981]
130819262: large subunit 5S ribosomal RNA [K01981]
130819263: large subunit 5S ribosomal RNA [K01981]
130819264: large subunit 5S ribosomal RNA [K01981]
130819265: large subunit 5S ribosomal RNA [K01981]
130819266: large subunit 5S ribosomal RNA [K01981]
130819267: large subunit 5S ribosomal RNA [K01981]
130819268: large subunit 5S ribosomal RNA [K01981]
130819269: large subunit 5S ribosomal RNA [K01981]
130819270: large subunit 5S ribosomal RNA [K01981]
130819271: large subunit 5S ribosomal RNA [K01981]
130819272: large subunit 5S ribosomal RNA [K01981]
130819274: large subunit 5S ribosomal RNA [K01981]
130819275: large subunit 5S ribosomal RNA [K01981]
130819276: large subunit 5S ribosomal RNA [K01981]
130819277: large subunit 5S ribosomal RNA [K01981]
130819278: large subunit 5S ribosomal RNA [K01981]
130819279: large subunit 5S ribosomal RNA [K01981]
130819280: large subunit 5S ribosomal RNA [K01981]
130819281: large subunit 5S ribosomal RNA [K01981]
130819282: large subunit 5S ribosomal RNA [K01981]
130819283: large subunit 5S ribosomal RNA [K01981]
130819284: large subunit 5S ribosomal RNA [K01981]
130819285: large subunit 5S ribosomal RNA [K01981]
130819286: large subunit 5S ribosomal RNA [K01981]
130819287: large subunit 5S ribosomal RNA [K01981]
130819288: large subunit 5S ribosomal RNA [K01981]
130819290: large subunit 5S ribosomal RNA [K01981]
130819291: large subunit 5S ribosomal RNA [K01981]
130819292: large subunit 5S ribosomal RNA [K01981]
130819293: large subunit 5S ribosomal RNA [K01981]
130819294: large subunit 5S ribosomal RNA [K01981]
130819295: large subunit 5S ribosomal RNA [K01981]
130819296: large subunit 5S ribosomal RNA [K01981]
130819297: large subunit 5S ribosomal RNA [K01981]
130819298: large subunit 5S ribosomal RNA [K01981]
130819299: large subunit 5S ribosomal RNA [K01981]
130819300: large subunit 5S ribosomal RNA [K01981]
130819301: large subunit 5S ribosomal RNA [K01981]
130819302: large subunit 5S ribosomal RNA [K01981]
130819303: large subunit 5S ribosomal RNA [K01981]
130819304: large subunit 5S ribosomal RNA [K01981]
130819306: large subunit 5S ribosomal RNA [K01981]
130819307: large subunit 5S ribosomal RNA [K01981]
130819308: large subunit 5S ribosomal RNA [K01981]
130819309: large subunit 5S ribosomal RNA [K01981]
130819310: large subunit 5S ribosomal RNA [K01981]
130819311: large subunit 5S ribosomal RNA [K01981]
130819312: large subunit 5S ribosomal RNA [K01981]
130819313: large subunit 5S ribosomal RNA [K01981]
130819314: large subunit 5S ribosomal RNA [K01981]
130819315: large subunit 5S ribosomal RNA [K01981]
130819316: large subunit 5S ribosomal RNA [K01981]
130819317: large subunit 5S ribosomal RNA [K01981]
130819318: large subunit 5S ribosomal RNA [K01981]
130819319: large subunit 5S ribosomal RNA [K01981]
130819320: large subunit 5S ribosomal RNA [K01981]
130819322: large subunit 5S ribosomal RNA [K01981]
130819323: large subunit 5S ribosomal RNA [K01981]
130819324: large subunit 5S ribosomal RNA [K01981]
130819325: large subunit 5S ribosomal RNA [K01981]
130819326: large subunit 5S ribosomal RNA [K01981]
130819327: large subunit 5S ribosomal RNA [K01981]
130819328: large subunit 5S ribosomal RNA [K01981]
130819329: large subunit 5S ribosomal RNA [K01981]
130819330: large subunit 5S ribosomal RNA [K01981]
130819331: large subunit 5S ribosomal RNA [K01981]
130819332: large subunit 5S ribosomal RNA [K01981]
130819333: large subunit 5S ribosomal RNA [K01981]
130819334: large subunit 5S ribosomal RNA [K01981]
130819335: large subunit 5S ribosomal RNA [K01981]
130819336: large subunit 5S ribosomal RNA [K01981]
130819337: large subunit 5S ribosomal RNA [K01981]
130819338: large subunit 5S ribosomal RNA [K01981]
130819339: large subunit 5S ribosomal RNA [K01981]
130819340: large subunit 5S ribosomal RNA [K01981]
130819341: large subunit 5S ribosomal RNA [K01981]
130819342: large subunit 5S ribosomal RNA [K01981]
130819343: large subunit 5S ribosomal RNA [K01981]
130819344: large subunit 5S ribosomal RNA [K01981]
130819345: large subunit 5S ribosomal RNA [K01981]
130819346: large subunit 5S ribosomal RNA [K01981]
130819347: large subunit 5S ribosomal RNA [K01981]
130819348: large subunit 5S ribosomal RNA [K01981]
130819349: large subunit 5S ribosomal RNA [K01981]
130819350: large subunit 5S ribosomal RNA [K01981]
130819351: large subunit 5S ribosomal RNA [K01981]
130819353: large subunit 5S ribosomal RNA [K01981]
130819354: large subunit 5S ribosomal RNA [K01981]
130819355: large subunit 5S ribosomal RNA [K01981]
130819356: large subunit 5S ribosomal RNA [K01981]
130819357: large subunit 5S ribosomal RNA [K01981]
130819358: large subunit 5S ribosomal RNA [K01981]
130819359: large subunit 5S ribosomal RNA [K01981]
130819360: large subunit 5S ribosomal RNA [K01981]
130819361: large subunit 5S ribosomal RNA [K01981]
130819362: large subunit 5S ribosomal RNA [K01981]
130819363: large subunit 5S ribosomal RNA [K01981]
130819364: large subunit 5S ribosomal RNA [K01981]
130819365: large subunit 5S ribosomal RNA [K01981]
130819366: large subunit 5S ribosomal RNA [K01981]
130819367: large subunit 5S ribosomal RNA [K01981]
130819369: large subunit 5S ribosomal RNA [K01981]
130819370: large subunit 5S ribosomal RNA [K01981]
130819371: large subunit 5S ribosomal RNA [K01981]
130819372: large subunit 5S ribosomal RNA [K01981]
130819373: large subunit 5S ribosomal RNA [K01981]
130819374: large subunit 5S ribosomal RNA [K01981]
130819375: large subunit 5S ribosomal RNA [K01981]
130819376: large subunit 5S ribosomal RNA [K01981]
130819377: large subunit 5S ribosomal RNA [K01981]
130819378: large subunit 5S ribosomal RNA [K01981]
130819379: large subunit 5S ribosomal RNA [K01981]
130819380: large subunit 5S ribosomal RNA [K01981]
130819381: large subunit 5S ribosomal RNA [K01981]
130819382: large subunit 5S ribosomal RNA [K01981]
130819383: large subunit 5S ribosomal RNA [K01981]
130819385: large subunit 5S ribosomal RNA [K01981]
130819386: large subunit 5S ribosomal RNA [K01981]
130819387: large subunit 5S ribosomal RNA [K01981]
130819388: large subunit 5S ribosomal RNA [K01981]
130819389: large subunit 5S ribosomal RNA [K01981]
130819390: large subunit 5S ribosomal RNA [K01981]
130819391: large subunit 5S ribosomal RNA [K01981]
130819392: large subunit 5S ribosomal RNA [K01981]
130819393: large subunit 5S ribosomal RNA [K01981]
130819394: large subunit 5S ribosomal RNA [K01981]
130819395: large subunit 5S ribosomal RNA [K01981]
130819396: large subunit 5S ribosomal RNA [K01981]
130819397: large subunit 5S ribosomal RNA [K01981]
130819398: large subunit 5S ribosomal RNA [K01981]
130819399: large subunit 5S ribosomal RNA [K01981]
130819400: large subunit 5S ribosomal RNA [K01981]
130819401: large subunit 5S ribosomal RNA [K01981]
130819402: large subunit 5S ribosomal RNA [K01981]
130819403: large subunit 5S ribosomal RNA [K01981]
130819404: large subunit 5S ribosomal RNA [K01981]
130819405: large subunit 5S ribosomal RNA [K01981]
130819406: large subunit 5S ribosomal RNA [K01981]
130819407: large subunit 5S ribosomal RNA [K01981]
130819408: large subunit 5S ribosomal RNA [K01981]
130819409: large subunit 5S ribosomal RNA [K01981]
130819412: large subunit 5S ribosomal RNA [K01981]
130819413: large subunit 5S ribosomal RNA [K01981]
130819414: large subunit 5S ribosomal RNA [K01981]
130819415: large subunit 5S ribosomal RNA [K01981]
130819416: large subunit 5S ribosomal RNA [K01981]
130819417: large subunit 5S ribosomal RNA [K01981]
130819418: large subunit 5S ribosomal RNA [K01981]
130819419: large subunit 5S ribosomal RNA [K01981]
130819420: large subunit 5S ribosomal RNA [K01981]
130819421: large subunit 5S ribosomal RNA [K01981]
130819422: large subunit 5S ribosomal RNA [K01981]
130819423: large subunit 5S ribosomal RNA [K01981]
130819424: large subunit 5S ribosomal RNA [K01981]
130819425: large subunit 5S ribosomal RNA [K01981]
130819426: large subunit 5S ribosomal RNA [K01981]
130819428: large subunit 5S ribosomal RNA [K01981]
130819429: large subunit 5S ribosomal RNA [K01981]
130819430: large subunit 5S ribosomal RNA [K01981]
130819431: large subunit 5S ribosomal RNA [K01981]
130819432: large subunit 5S ribosomal RNA [K01981]
130819433: large subunit 5S ribosomal RNA [K01981]
130819434: large subunit 5S ribosomal RNA [K01981]
130819435: large subunit 5S ribosomal RNA [K01981]
130819436: large subunit 5S ribosomal RNA [K01981]
130819437: large subunit 5S ribosomal RNA [K01981]
130819438: large subunit 5S ribosomal RNA [K01981]
130819439: large subunit 5S ribosomal RNA [K01981]
130819440: large subunit 5S ribosomal RNA [K01981]
130819441: large subunit 5S ribosomal RNA [K01981]
130819442: large subunit 5S ribosomal RNA [K01981]
130819444: large subunit 5S ribosomal RNA [K01981]
130819445: large subunit 5S ribosomal RNA [K01981]
130819446: large subunit 5S ribosomal RNA [K01981]
130819447: large subunit 5S ribosomal RNA [K01981]
130819448: large subunit 5S ribosomal RNA [K01981]
130819449: large subunit 5S ribosomal RNA [K01981]
130819450: large subunit 5S ribosomal RNA [K01981]
130819451: large subunit 5S ribosomal RNA [K01981]
130819452: large subunit 5S ribosomal RNA [K01981]
130819453: large subunit 5S ribosomal RNA [K01981]
130819454: large subunit 5S ribosomal RNA [K01981]
130819455: large subunit 5S ribosomal RNA [K01981]
130819456: large subunit 5S ribosomal RNA [K01981]
130819457: large subunit 5S ribosomal RNA [K01981]
130819458: large subunit 5S ribosomal RNA [K01981]
130819459: large subunit 5S ribosomal RNA [K01981]
130819460: large subunit 5S ribosomal RNA [K01981]
130819461: large subunit 5S ribosomal RNA [K01981]
130819462: large subunit 5S ribosomal RNA [K01981]
130819463: large subunit 5S ribosomal RNA [K01981]
130819464: large subunit 5S ribosomal RNA [K01981]
130819465: large subunit 5S ribosomal RNA [K01981]
130819466: large subunit 5S ribosomal RNA [K01981]
130819467: large subunit 5S ribosomal RNA [K01981]
130819468: large subunit 5S ribosomal RNA [K01981]
130819469: large subunit 5S ribosomal RNA [K01981]
130819470: large subunit 5S ribosomal RNA [K01981]
130819471: large subunit 5S ribosomal RNA [K01981]
130819472: large subunit 5S ribosomal RNA [K01981]
130819473: large subunit 5S ribosomal RNA [K01981]
130819474: large subunit 5S ribosomal RNA [K01981]
130819475: large subunit 5S ribosomal RNA [K01981]
130819476: large subunit 5S ribosomal RNA [K01981]
130819477: large subunit 5S ribosomal RNA [K01981]
130819478: large subunit 5S ribosomal RNA [K01981]
130819479: large subunit 5S ribosomal RNA [K01981]
130819480: large subunit 5S ribosomal RNA [K01981]
130819481: large subunit 5S ribosomal RNA [K01981]
130819482: large subunit 5S ribosomal RNA [K01981]
130819483: large subunit 5S ribosomal RNA [K01981]
130819484: large subunit 5S ribosomal RNA [K01981]
130819485: large subunit 5S ribosomal RNA [K01981]
130819486: large subunit 5S ribosomal RNA [K01981]
130819487: large subunit 5S ribosomal RNA [K01981]
130819488: large subunit 5S ribosomal RNA [K01981]
130819489: large subunit 5S ribosomal RNA [K01981]
130819490: large subunit 5S ribosomal RNA [K01981]
130819491: large subunit 5S ribosomal RNA [K01981]
130819492: large subunit 5S ribosomal RNA [K01981]
130819493: large subunit 5S ribosomal RNA [K01981]
130819494: large subunit 5S ribosomal RNA [K01981]
130819495: large subunit 5S ribosomal RNA [K01981]
130819496: large subunit 5S ribosomal RNA [K01981]
130819497: large subunit 5S ribosomal RNA [K01981]
130819498: large subunit 5S ribosomal RNA [K01981]
130819500: large subunit 5S ribosomal RNA [K01981]
130819501: large subunit 5S ribosomal RNA [K01981]
130819502: large subunit 5S ribosomal RNA [K01981]
130819503: large subunit 5S ribosomal RNA [K01981]
130819504: large subunit 5S ribosomal RNA [K01981]
130819505: large subunit 5S ribosomal RNA [K01981]
130819506: large subunit 5S ribosomal RNA [K01981]
130819507: large subunit 5S ribosomal RNA [K01981]
130819508: large subunit 5S ribosomal RNA [K01981]
130819509: large subunit 5S ribosomal RNA [K01981]
130819510: large subunit 5S ribosomal RNA [K01981]
130819511: large subunit 5S ribosomal RNA [K01981]
130819512: large subunit 5S ribosomal RNA [K01981]
130819513: large subunit 5S ribosomal RNA [K01981]
130819514: large subunit 5S ribosomal RNA [K01981]
130819515: large subunit 5S ribosomal RNA [K01981]
130819516: large subunit 5S ribosomal RNA [K01981]
130819517: large subunit 5S ribosomal RNA [K01981]
130819518: large subunit 5S ribosomal RNA [K01981]
130819519: large subunit 5S ribosomal RNA [K01981]
130819520: large subunit 5S ribosomal RNA [K01981]
130819521: large subunit 5S ribosomal RNA [K01981]
130819522: large subunit 5S ribosomal RNA [K01981]
130819523: large subunit 5S ribosomal RNA [K01981]
130819524: large subunit 5S ribosomal RNA [K01981]
130819526: large subunit 5S ribosomal RNA [K01981]
130819527: large subunit 5S ribosomal RNA [K01981]
130819528: large subunit 5S ribosomal RNA [K01981]
130819529: large subunit 5S ribosomal RNA [K01981]
130819530: large subunit 5S ribosomal RNA [K01981]
130819531: large subunit 5S ribosomal RNA [K01981]
130819532: large subunit 5S ribosomal RNA [K01981]
130819533: large subunit 5S ribosomal RNA [K01981]
130819534: large subunit 5S ribosomal RNA [K01981]
130819535: large subunit 5S ribosomal RNA [K01981]
130819536: large subunit 5S ribosomal RNA [K01981]
130819537: large subunit 5S ribosomal RNA [K01981]
130819538: large subunit 5S ribosomal RNA [K01981]
130819539: large subunit 5S ribosomal RNA [K01981]
130819540: large subunit 5S ribosomal RNA [K01981]
130819542: large subunit 5S ribosomal RNA [K01981]
130819543: large subunit 5S ribosomal RNA [K01981]
130819544: large subunit 5S ribosomal RNA [K01981]
130819545: large subunit 5S ribosomal RNA [K01981]
130819546: large subunit 5S ribosomal RNA [K01981]
130819547: large subunit 5S ribosomal RNA [K01981]
130819548: large subunit 5S ribosomal RNA [K01981]
130819549: large subunit 5S ribosomal RNA [K01981]
130819550: large subunit 5S ribosomal RNA [K01981]
130819551: large subunit 5S ribosomal RNA [K01981]
130819552: large subunit 5S ribosomal RNA [K01981]
130819553: large subunit 5S ribosomal RNA [K01981]
130819554: large subunit 5S ribosomal RNA [K01981]
130819555: large subunit 5S ribosomal RNA [K01981]
130819556: large subunit 5S ribosomal RNA [K01981]
130819557: large subunit 5S ribosomal RNA [K01981]
130819558: large subunit 5S ribosomal RNA [K01981]
130819559: large subunit 5S ribosomal RNA [K01981]
130819560: large subunit 5S ribosomal RNA [K01981]
130819561: large subunit 5S ribosomal RNA [K01981]
130819563: large subunit 5S ribosomal RNA [K01981]
130819564: large subunit 5S ribosomal RNA [K01981]
130819565: large subunit 5S ribosomal RNA [K01981]
130819566: large subunit 5S ribosomal RNA [K01981]
130819567: large subunit 5S ribosomal RNA [K01981]
130819569: large subunit 5S ribosomal RNA [K01981]
130819570: large subunit 5S ribosomal RNA [K01981]
130819571: large subunit 5S ribosomal RNA [K01981]
130819572: large subunit 5S ribosomal RNA [K01981]
130819573: large subunit 5S ribosomal RNA [K01981]
130819574: large subunit 5S ribosomal RNA [K01981]
130819575: large subunit 5S ribosomal RNA [K01981]
130819576: large subunit 5S ribosomal RNA [K01981]
130819577: large subunit 5S ribosomal RNA [K01981]
130819578: large subunit 5S ribosomal RNA [K01981]
130819580: large subunit 5S ribosomal RNA [K01981]
130819588: large subunit 5S ribosomal RNA [K01981]
130819600: large subunit 5S ribosomal RNA [K01981]
130819611: large subunit 5S ribosomal RNA [K01981]
130819622: large subunit 5S ribosomal RNA [K01981]
130819628: large subunit 5S ribosomal RNA [K01981]
130819633: large subunit 5S ribosomal RNA [K01981]
130819635: large subunit 5S ribosomal RNA [K01981]
130819636: large subunit 5S ribosomal RNA [K01981]
130819637: large subunit 5S ribosomal RNA [K01981]
130819638: large subunit 5S ribosomal RNA [K01981]
130819639: large subunit 5S ribosomal RNA [K01981]
130819640: large subunit 5S ribosomal RNA [K01981]
130819641: large subunit 5S ribosomal RNA [K01981]
130819642: large subunit 5S ribosomal RNA [K01981]
130819643: large subunit 5S ribosomal RNA [K01981]
130819644: large subunit 5S ribosomal RNA [K01981]
130819645: large subunit 5S ribosomal RNA [K01981]
130819646: large subunit 5S ribosomal RNA [K01981]
130819647: large subunit 5S ribosomal RNA [K01981]
130819648: large subunit 5S ribosomal RNA [K01981]
130819649: large subunit 5S ribosomal RNA [K01981]
130819650: large subunit 5S ribosomal RNA [K01981]
130819651: large subunit 5S ribosomal RNA [K01981]
130819652: large subunit 5S ribosomal RNA [K01981]
130819653: large subunit 5S ribosomal RNA [K01981]
130819654: large subunit 5S ribosomal RNA [K01981]
130819655: large subunit 5S ribosomal RNA [K01981]
130819656: large subunit 5S ribosomal RNA [K01981]
130819657: large subunit 5S ribosomal RNA [K01981]
130819658: large subunit 5S ribosomal RNA [K01981]
130819659: large subunit 5S ribosomal RNA [K01981]
130819660: large subunit 5S ribosomal RNA [K01981]
130819661: large subunit 5S ribosomal RNA [K01981]
130819662: large subunit 5S ribosomal RNA [K01981]
130819663: large subunit 5S ribosomal RNA [K01981]
130819664: large subunit 5S ribosomal RNA [K01981]
130819665: large subunit 5S ribosomal RNA [K01981]
130819666: large subunit 5S ribosomal RNA [K01981]
130819667: large subunit 5S ribosomal RNA [K01981]
130819668: large subunit 5S ribosomal RNA [K01981]
130819669: large subunit 5S ribosomal RNA [K01981]
130819670: large subunit 5S ribosomal RNA [K01981]
130819671: large subunit 5S ribosomal RNA [K01981]
130819672: large subunit 5S ribosomal RNA [K01981]
130819673: large subunit 5S ribosomal RNA [K01981]
130819674: large subunit 5S ribosomal RNA [K01981]
130819675: large subunit 5S ribosomal RNA [K01981]
130819676: large subunit 5S ribosomal RNA [K01981]
130819677: large subunit 5S ribosomal RNA [K01981]
130819678: large subunit 5S ribosomal RNA [K01981]
130819679: large subunit 5S ribosomal RNA [K01981]
130819680: large subunit 5S ribosomal RNA [K01981]
130819681: large subunit 5S ribosomal RNA [K01981]
130819682: large subunit 5S ribosomal RNA [K01981]
130819683: large subunit 5S ribosomal RNA [K01981]
130819684: large subunit 5S ribosomal RNA [K01981]
130819686: large subunit 5S ribosomal RNA [K01981]
130819687: large subunit 5S ribosomal RNA [K01981]
130819688: large subunit 5S ribosomal RNA [K01981]
130819689: large subunit 5S ribosomal RNA [K01981]
130819690: large subunit 5S ribosomal RNA [K01981]
130819691: large subunit 5S ribosomal RNA [K01981]
130819692: large subunit 5S ribosomal RNA [K01981]
130819693: large subunit 5S ribosomal RNA [K01981]
130819694: large subunit 5S ribosomal RNA [K01981]
130819695: large subunit 5S ribosomal RNA [K01981]
130819696: large subunit 5S ribosomal RNA [K01981]
130819697: large subunit 5S ribosomal RNA [K01981]
130819698: large subunit 5S ribosomal RNA [K01981]
130819699: large subunit 5S ribosomal RNA [K01981]
130819700: large subunit 5S ribosomal RNA [K01981]
130819702: large subunit 5S ribosomal RNA [K01981]
130819703: large subunit 5S ribosomal RNA [K01981]
130819704: large subunit 5S ribosomal RNA [K01981]
130819705: large subunit 5S ribosomal RNA [K01981]
130819706: large subunit 5S ribosomal RNA [K01981]
130819707: large subunit 5S ribosomal RNA [K01981]
130819708: large subunit 5S ribosomal RNA [K01981]
130819709: large subunit 5S ribosomal RNA [K01981]
130819710: large subunit 5S ribosomal RNA [K01981]
130819711: large subunit 5S ribosomal RNA [K01981]
130819712: large subunit 5S ribosomal RNA [K01981]
130819713: large subunit 5S ribosomal RNA [K01981]
130819714: large subunit 5S ribosomal RNA [K01981]
130819715: large subunit 5S ribosomal RNA [K01981]
130819716: large subunit 5S ribosomal RNA [K01981]
130819718: large subunit 5S ribosomal RNA [K01981]
130819719: large subunit 5S ribosomal RNA [K01981]
130819720: large subunit 5S ribosomal RNA [K01981]
130819721: large subunit 5S ribosomal RNA [K01981]
130819722: large subunit 5S ribosomal RNA [K01981]
130819724: large subunit 5S ribosomal RNA [K01981]
130819725: large subunit 5S ribosomal RNA [K01981]
130819726: large subunit 5S ribosomal RNA [K01981]
130819727: large subunit 5S ribosomal RNA [K01981]
130819728: large subunit 5S ribosomal RNA [K01981]
130819729: large subunit 5S ribosomal RNA [K01981]
130819730: large subunit 5S ribosomal RNA [K01981]
130819731: large subunit 5S ribosomal RNA [K01981]
130819732: large subunit 5S ribosomal RNA [K01981]
130819733: large subunit 5S ribosomal RNA [K01981]
130819735: large subunit 5S ribosomal RNA [K01981]
130819736: large subunit 5S ribosomal RNA [K01981]
130819737: large subunit 5S ribosomal RNA [K01981]
130819738: large subunit 5S ribosomal RNA [K01981]
130819739: large subunit 5S ribosomal RNA [K01981]
130819740: large subunit 5S ribosomal RNA [K01981]
130819741: large subunit 5S ribosomal RNA [K01981]
130819742: large subunit 5S ribosomal RNA [K01981]
130819743: large subunit 5S ribosomal RNA [K01981]
130819744: large subunit 5S ribosomal RNA [K01981]
130819745: large subunit 5S ribosomal RNA [K01981]
130819746: large subunit 5S ribosomal RNA [K01981]
130819747: large subunit 5S ribosomal RNA [K01981]
130819748: large subunit 5S ribosomal RNA [K01981]
130819749: large subunit 5S ribosomal RNA [K01981]
130819750: large subunit 5S ribosomal RNA [K01981]
130819751: large subunit 5S ribosomal RNA [K01981]
130819752: large subunit 5S ribosomal RNA [K01981]
130819753: large subunit 5S ribosomal RNA [K01981]
130819754: large subunit 5S ribosomal RNA [K01981]
130819755: large subunit 5S ribosomal RNA [K01981]
130819756: large subunit 5S ribosomal RNA [K01981]
130819757: large subunit 5S ribosomal RNA [K01981]
130819758: large subunit 5S ribosomal RNA [K01981]
130819759: large subunit 5S ribosomal RNA [K01981]
130819761: large subunit 5S ribosomal RNA [K01981]
130819762: large subunit 5S ribosomal RNA [K01981]
130819763: large subunit 5S ribosomal RNA [K01981]
130819764: large subunit 5S ribosomal RNA [K01981]
130819765: large subunit 5S ribosomal RNA [K01981]
130819766: large subunit 5S ribosomal RNA [K01981]
130819767: large subunit 5S ribosomal RNA [K01981]
130819768: large subunit 5S ribosomal RNA [K01981]
130819769: large subunit 5S ribosomal RNA [K01981]
130819770: large subunit 5S ribosomal RNA [K01981]
130819771: large subunit 5S ribosomal RNA [K01981]
130819772: large subunit 5S ribosomal RNA [K01981]
130819773: large subunit 5S ribosomal RNA [K01981]
130819774: large subunit 5S ribosomal RNA [K01981]
130819775: large subunit 5S ribosomal RNA [K01981]
130819776: large subunit 5S ribosomal RNA [K01981]
130819777: large subunit 5S ribosomal RNA [K01981]
130819778: large subunit 5S ribosomal RNA [K01981]
130819779: large subunit 5S ribosomal RNA [K01981]
130819780: large subunit 5S ribosomal RNA [K01981]
130819781: large subunit 5S ribosomal RNA [K01981]
130819782: large subunit 5S ribosomal RNA [K01981]
130819783: large subunit 5S ribosomal RNA [K01981]
130819784: large subunit 5S ribosomal RNA [K01981]
130819785: large subunit 5S ribosomal RNA [K01981]
130819786: large subunit 5S ribosomal RNA [K01981]
130819787: large subunit 5S ribosomal RNA [K01981]
130819788: large subunit 5S ribosomal RNA [K01981]
130819789: large subunit 5S ribosomal RNA [K01981]
130819790: large subunit 5S ribosomal RNA [K01981]
130819791: large subunit 5S ribosomal RNA [K01981]
130819792: large subunit 5S ribosomal RNA [K01981]
130819793: large subunit 5S ribosomal RNA [K01981]
130819794: large subunit 5S ribosomal RNA [K01981]
130819795: large subunit 5S ribosomal RNA [K01981]
130819796: large subunit 5S ribosomal RNA [K01981]
130819797: large subunit 5S ribosomal RNA [K01981]
130819798: large subunit 5S ribosomal RNA [K01981]
130819799: large subunit 5S ribosomal RNA [K01981]
130819800: large subunit 5S ribosomal RNA [K01981]
130819801: large subunit 5S ribosomal RNA [K01981]
130819802: large subunit 5S ribosomal RNA [K01981]
130819803: large subunit 5S ribosomal RNA [K01981]
130819804: large subunit 5S ribosomal RNA [K01981]
130819805: large subunit 5S ribosomal RNA [K01981]
130819806: large subunit 5S ribosomal RNA [K01981]
130819807: large subunit 5S ribosomal RNA [K01981]
130819808: large subunit 5S ribosomal RNA [K01981]
130819809: large subunit 5S ribosomal RNA [K01981]
130819810: large subunit 5S ribosomal RNA [K01981]
130819812: large subunit 5S ribosomal RNA [K01981]
130819813: large subunit 5S ribosomal RNA [K01981]
130819814: large subunit 5S ribosomal RNA [K01981]
130819815: large subunit 5S ribosomal RNA [K01981]
130819816: large subunit 5S ribosomal RNA [K01981]
130819817: large subunit 5S ribosomal RNA [K01981]
130819818: large subunit 5S ribosomal RNA [K01981]
130819819: large subunit 5S ribosomal RNA [K01981]
130819820: large subunit 5S ribosomal RNA [K01981]
130819821: large subunit 5S ribosomal RNA [K01981]
130819822: large subunit 5S ribosomal RNA [K01981]
130819823: large subunit 5S ribosomal RNA [K01981]
130819824: large subunit 5S ribosomal RNA [K01981]
130819825: large subunit 5S ribosomal RNA [K01981]
130819826: large subunit 5S ribosomal RNA [K01981]
130819828: large subunit 5S ribosomal RNA [K01981]
130819829: large subunit 5S ribosomal RNA [K01981]
130819830: large subunit 5S ribosomal RNA [K01981]
130819831: large subunit 5S ribosomal RNA [K01981]
130819832: large subunit 5S ribosomal RNA [K01981]
130819833: large subunit 5S ribosomal RNA [K01981]
130819834: large subunit 5S ribosomal RNA [K01981]
130819835: large subunit 5S ribosomal RNA [K01981]
130819836: large subunit 5S ribosomal RNA [K01981]
130819837: large subunit 5S ribosomal RNA [K01981]
130819838: large subunit 5S ribosomal RNA [K01981]
130819839: large subunit 5S ribosomal RNA [K01981]
130819840: large subunit 5S ribosomal RNA [K01981]
130819841: large subunit 5S ribosomal RNA [K01981]
130819842: large subunit 5S ribosomal RNA [K01981]
130819843: large subunit 5S ribosomal RNA [K01981]
130819844: large subunit 5S ribosomal RNA [K01981]
130819845: large subunit 5S ribosomal RNA [K01981]
130819846: large subunit 5S ribosomal RNA [K01981]
130819847: large subunit 5S ribosomal RNA [K01981]
130819848: large subunit 5S ribosomal RNA [K01981]
130819849: large subunit 5S ribosomal RNA [K01981]
130819850: large subunit 5S ribosomal RNA [K01981]
130819851: large subunit 5S ribosomal RNA [K01981]
130819852: large subunit 5S ribosomal RNA [K01981]
130819853: large subunit 5S ribosomal RNA [K01981]
130819854: large subunit 5S ribosomal RNA [K01981]
130819855: large subunit 5S ribosomal RNA [K01981]
130819856: large subunit 5S ribosomal RNA [K01981]
130819857: large subunit 5S ribosomal RNA [K01981]
130819858: large subunit 5S ribosomal RNA [K01981]
130819859: large subunit 5S ribosomal RNA [K01981]
130819860: large subunit 5S ribosomal RNA [K01981]
130819861: large subunit 5S ribosomal RNA [K01981]
130819862: large subunit 5S ribosomal RNA [K01981]
130819863: large subunit 5S ribosomal RNA [K01981]
130819864: large subunit 5S ribosomal RNA [K01981]
130819865: large subunit 5S ribosomal RNA [K01981]
130819866: large subunit 5S ribosomal RNA [K01981]
130819867: large subunit 5S ribosomal RNA [K01981]
130819868: large subunit 5S ribosomal RNA [K01981]
130819869: large subunit 5S ribosomal RNA [K01981]
130819870: large subunit 5S ribosomal RNA [K01981]
130819871: large subunit 5S ribosomal RNA [K01981]
130819872: large subunit 5S ribosomal RNA [K01981]
130819874: large subunit 5S ribosomal RNA [K01981]
130819875: large subunit 5S ribosomal RNA [K01981]
130819876: large subunit 5S ribosomal RNA [K01981]
130819877: large subunit 5S ribosomal RNA [K01981]
130819878: large subunit 5S ribosomal RNA [K01981]
130819879: large subunit 5S ribosomal RNA [K01981]
130819880: large subunit 5S ribosomal RNA [K01981]
130819881: large subunit 5S ribosomal RNA [K01981]
130819882: large subunit 5S ribosomal RNA [K01981]
130819883: large subunit 5S ribosomal RNA [K01981]
130819884: large subunit 5S ribosomal RNA [K01981]
130819885: large subunit 5S ribosomal RNA [K01981]
130819886: large subunit 5S ribosomal RNA [K01981]
130819887: large subunit 5S ribosomal RNA [K01981]
130819888: large subunit 5S ribosomal RNA [K01981]
130819890: large subunit 5S ribosomal RNA [K01981]
130819891: large subunit 5S ribosomal RNA [K01981]
130819892: large subunit 5S ribosomal RNA [K01981]
130819893: large subunit 5S ribosomal RNA [K01981]
130819894: large subunit 5S ribosomal RNA [K01981]
130819895: large subunit 5S ribosomal RNA [K01981]
130819896: large subunit 5S ribosomal RNA [K01981]
130819897: large subunit 5S ribosomal RNA [K01981]
130819898: large subunit 5S ribosomal RNA [K01981]
130819899: large subunit 5S ribosomal RNA [K01981]
130819901: large subunit 5S ribosomal RNA [K01981]
130819902: large subunit 5S ribosomal RNA [K01981]
130819903: large subunit 5S ribosomal RNA [K01981]
130819904: large subunit 5S ribosomal RNA [K01981]
130819905: large subunit 5S ribosomal RNA [K01981]
130819906: large subunit 5S ribosomal RNA [K01981]
130819907: large subunit 5S ribosomal RNA [K01981]
130819908: large subunit 5S ribosomal RNA [K01981]
130819909: large subunit 5S ribosomal RNA [K01981]
130819910: large subunit 5S ribosomal RNA [K01981]
130819911: large subunit 5S ribosomal RNA [K01981]
130819912: large subunit 5S ribosomal RNA [K01981]
130819913: large subunit 5S ribosomal RNA [K01981]
130819914: large subunit 5S ribosomal RNA [K01981]
130819915: large subunit 5S ribosomal RNA [K01981]
130819917: large subunit 5S ribosomal RNA [K01981]
130819918: large subunit 5S ribosomal RNA [K01981]
130819919: large subunit 5S ribosomal RNA [K01981]
130819920: large subunit 5S ribosomal RNA [K01981]
130819921: large subunit 5S ribosomal RNA [K01981]
130819922: large subunit 5S ribosomal RNA [K01981]
130819923: large subunit 5S ribosomal RNA [K01981]
130819924: large subunit 5S ribosomal RNA [K01981]
130819925: large subunit 5S ribosomal RNA [K01981]
130819926: large subunit 5S ribosomal RNA [K01981]
130819927: large subunit 5S ribosomal RNA [K01981]
130819928: large subunit 5S ribosomal RNA [K01981]
130819929: large subunit 5S ribosomal RNA [K01981]
130819930: large subunit 5S ribosomal RNA [K01981]
130819931: large subunit 5S ribosomal RNA [K01981]
130819933: large subunit 5S ribosomal RNA [K01981]
130819934: large subunit 5S ribosomal RNA [K01981]
130819935: large subunit 5S ribosomal RNA [K01981]
130819936: large subunit 5S ribosomal RNA [K01981]
130819937: large subunit 5S ribosomal RNA [K01981]
130819938: large subunit 5S ribosomal RNA [K01981]
130819939: large subunit 5S ribosomal RNA [K01981]
130819940: large subunit 5S ribosomal RNA [K01981]
130819941: large subunit 5S ribosomal RNA [K01981]
130819942: large subunit 5S ribosomal RNA [K01981]
130819943: large subunit 5S ribosomal RNA [K01981]
130819944: large subunit 5S ribosomal RNA [K01981]
130819945: large subunit 5S ribosomal RNA [K01981]
130819946: large subunit 5S ribosomal RNA [K01981]
130819947: large subunit 5S ribosomal RNA [K01981]
130819949: large subunit 5S ribosomal RNA [K01981]
130819950: large subunit 5S ribosomal RNA [K01981]
130819951: large subunit 5S ribosomal RNA [K01981]
130819952: large subunit 5S ribosomal RNA [K01981]
130819953: large subunit 5S ribosomal RNA [K01981]
130819954: large subunit 5S ribosomal RNA [K01981]
130819955: large subunit 5S ribosomal RNA [K01981]
130819956: large subunit 5S ribosomal RNA [K01981]
130819957: large subunit 5S ribosomal RNA [K01981]
130819958: large subunit 5S ribosomal RNA [K01981]
130819959: large subunit 5S ribosomal RNA [K01981]
130819960: large subunit 5S ribosomal RNA [K01981]
130819961: large subunit 5S ribosomal RNA [K01981]
130819962: large subunit 5S ribosomal RNA [K01981]
130819963: large subunit 5S ribosomal RNA [K01981]
130819965: large subunit 5S ribosomal RNA [K01981]
130819966: large subunit 5S ribosomal RNA [K01981]
130819967: large subunit 5S ribosomal RNA [K01981]
130819968: large subunit 5S ribosomal RNA [K01981]
130819969: large subunit 5S ribosomal RNA [K01981]
130819970: large subunit 5S ribosomal RNA [K01981]
130819971: large subunit 5S ribosomal RNA [K01981]
130819972: large subunit 5S ribosomal RNA [K01981]
130819973: large subunit 5S ribosomal RNA [K01981]
130819974: large subunit 5S ribosomal RNA [K01981]
130819975: large subunit 5S ribosomal RNA [K01981]
130819976: large subunit 5S ribosomal RNA [K01981]
130819977: large subunit 5S ribosomal RNA [K01981]
130819978: large subunit 5S ribosomal RNA [K01981]
130819979: large subunit 5S ribosomal RNA [K01981]
130819980: large subunit 5S ribosomal RNA [K01981]
130819981: large subunit 5S ribosomal RNA [K01981]
130819982: large subunit 5S ribosomal RNA [K01981]
130819983: large subunit 5S ribosomal RNA [K01981]
130819984: large subunit 5S ribosomal RNA [K01981]
130819985: large subunit 5S ribosomal RNA [K01981]
130819986: large subunit 5S ribosomal RNA [K01981]
130819987: large subunit 5S ribosomal RNA [K01981]
130819988: large subunit 5S ribosomal RNA [K01981]
130819989: large subunit 5S ribosomal RNA [K01981]
130819990: large subunit 5S ribosomal RNA [K01981]
130819991: large subunit 5S ribosomal RNA [K01981]
130819992: large subunit 5S ribosomal RNA [K01981]
130819993: large subunit 5S ribosomal RNA [K01981]
130819994: large subunit 5S ribosomal RNA [K01981]
130819995: large subunit 5S ribosomal RNA [K01981]
130819996: large subunit 5S ribosomal RNA [K01981]
130819997: large subunit 5S ribosomal RNA [K01981]
130819998: large subunit 5S ribosomal RNA [K01981]
130819999: large subunit 5S ribosomal RNA [K01981]
130820001: large subunit 5S ribosomal RNA [K01981]
130820002: large subunit 5S ribosomal RNA [K01981]
130820003: large subunit 5S ribosomal RNA [K01981]
130820004: large subunit 5S ribosomal RNA [K01981]
130820005: large subunit 5S ribosomal RNA [K01981]
130820006: large subunit 5S ribosomal RNA [K01981]
130820007: large subunit 5S ribosomal RNA [K01981]
130820008: large subunit 5S ribosomal RNA [K01981]
130820009: large subunit 5S ribosomal RNA [K01981]
130820010: large subunit 5S ribosomal RNA [K01981]
130820011: large subunit 5S ribosomal RNA [K01981]
130820012: large subunit 5S ribosomal RNA [K01981]
130820013: large subunit 5S ribosomal RNA [K01981]
130820014: large subunit 5S ribosomal RNA [K01981]
130820015: large subunit 5S ribosomal RNA [K01981]
130820016: large subunit 5S ribosomal RNA [K01981]
130820017: large subunit 5S ribosomal RNA [K01981]
130820018: large subunit 5S ribosomal RNA [K01981]
130820019: large subunit 5S ribosomal RNA [K01981]
130820020: large subunit 5S ribosomal RNA [K01981]
130820021: large subunit 5S ribosomal RNA [K01981]
130820022: large subunit 5S ribosomal RNA [K01981]
130820023: large subunit 5S ribosomal RNA [K01981]
130820024: large subunit 5S ribosomal RNA [K01981]
130820025: large subunit 5S ribosomal RNA [K01981]
130820026: large subunit 5S ribosomal RNA [K01981]
130820027: large subunit 5S ribosomal RNA [K01981]
130820028: large subunit 5S ribosomal RNA [K01981]
130820029: large subunit 5S ribosomal RNA [K01981]
130820030: large subunit 5S ribosomal RNA [K01981]
130820031: large subunit 5S ribosomal RNA [K01981]
130820032: large subunit 5S ribosomal RNA [K01981]
130820033: large subunit 5S ribosomal RNA [K01981]
130820034: large subunit 5S ribosomal RNA [K01981]
130820035: large subunit 5S ribosomal RNA [K01981]

This pathway is Ribosome - Amaranthus tricolor (tampala).
KEGG pathway atri03010
